Organism: Natrialba magadii ATCC 43099, genome GCF_000025625.1 (Euryarchaeota); 2 of 2 orthologous groups of one pathway present.

- AdhE, Succinate-semialdehyde dehydrogenase (COG1012; EC 1.2.1.16): NMAG_RS03830 (WP_004216577.1, 511 aa), NMAG_RS10315 (WP_004267304.1, 503 aa), NMAG_RS11125 (WP_004215555.1, 466 aa), NMAG_RS11175 (WP_049939282.1, 511 aa), NMAG_RS11830 (WP_004215382.1, 485 aa), NMAG_RS14080 (WP_004267133.1, 497 aa), NMAG_RS16885 (WP_004267772.1, 489 aa), NMAG_RS18080 (WP_004214218.1, 493 aa), NMAG_RS18500 (WP_004214338.1, 503 aa), NMAG_RS18515 (WP_004214349.1, 503 aa), NMAG_RS19510 (WP_012996961.1, 511 aa), NMAG_RS19685 (WP_004216149.1, 531 aa)
  (1) succinate semialdehyde + NADP(+) + H2O = succinate + NADPH + 2 H(+). (2) succinate semialdehyde + NAD(+) + H2O = succinate + NADH + 2 H(+)
- PutA, Proline dehydrogenase (COG0506; EC 1.5.5.2): NMAG_RS04530 (WP_004216747.1, 295 aa), NMAG_RS19505 (WP_004216105.1, 279 aa)
  L-proline + a quinone = (S)-1-pyrroline-5-carboxylate + a quinol + H(+)

Pathway or system: Proline degradation.
